# Chromatin organisation > chromatin structure > DNA wrapping > histone (H2A)

Organism: Malus domestica
Source: MapMan bin assignment (PLAZA 5.0)

Genes assigned to this bin (26):
- MD00G1025700
- MD00G1106100
- MD03G1098100
- MD03G1213800
- MD03G1238000
- MD03G1256100
- MD03G1273800
- MD03G1273900
- MD04G1121000
- MD04G1201800
- MD04G1212600
- MD05G1012800
- MD05G1335800
- MD09G1043900
- MD10G1311400
- MD11G1144600
- MD11G1228600
- MD11G1276900
- MD11G1296200
- MD12G1138300
- MD12G1215400
- MD12G1215500
- MD12G1227300
- MD15G1178500
- MD16G1265100
- MD17G1159100

Identifier: 12.1.1.1
Parent bin: Chromatin organisation > chromatin structure > DNA wrapping
